MapMan bin: Protein biosynthesis > translation initiation > mRNA loading > eIF4F mRNA unwinding complex > component eIF4G
Species: Brassica rapa
Database: MapMan bin assignment (PLAZA 5.0)
Identifier: 17.4.2.3.2
Parent bin: Protein biosynthesis > translation initiation > mRNA loading > eIF4F mRNA unwinding complex

Genes assigned to this bin (1):
- BraA04t15901Z
